FMN biosynthesis in Empedobacter falsenii

Class: Cofactor biosynthesis. Proteins placed by automatic annotation (unreviewed entries).

Sub-pathway: FMN from riboflavin (ATP route)
Step 1 of 1: riboflavin kinase (EC 2.7.1.26); FAD synthase (EC 2.7.7.2). Genes: FH779_16780 (A0A7H9DX38)
  riboflavin + ATP = FMN + ADP + H(+) [RHEA:14357]
  FMN + ATP + H(+) = FAD + diphosphate [RHEA:17237]
